Organism: Solanum tuberosum
Source: MapMan bin assignment (PLAZA 5.0)

Genes assigned to this bin (1):
- LOC102590017 (uncharacterized LOC102590017)

MapMan bin: Photosynthesis > photophosphorylation > photosystem II > repair and reassembly cycle > assembly factor (MET1)
Identifier: 1.1.1.4.7
Parent bin: Photosynthesis > photophosphorylation > photosystem II > repair and reassembly cycle
